Cell cycle organisation > mitosis and meiosis > chromosome segregation > kinetochore proteins > NDC80 outer kinetochore complex > component SPC25
Cucumis sativus L., MapMan bin assignment (PLAZA 5.0)

Identifier: 13.3.2.3.2.3
Parent bin: Cell cycle organisation > mitosis and meiosis > chromosome segregation > kinetochore proteins > NDC80 outer kinetochore complex

Genes assigned to this bin (1):
- CsaV3_1G001290
